# Biotin metabolism - Pseudoalteromonas xiamenensis
KEGG pathway pxi00780
Organism: Pseudoalteromonas xiamenensis (Prokaryotes > Bacteria > other Gammaproteobacteria > Pseudoalteromonas)
Genes are placed on KEGG's reference pathway by orthology. The organism may not use every step.
Class: Metabolism > Metabolism of cofactors and vitamins

Biotin biosynthesis, pimeloyl-ACP/CoA => biotin (module M00123, complete in this genome)
1. Pimeloyl-[acyl-carrier protein] => 8-Amino-7-oxononanoate. Pimeloyl-[acyl-carrier protein] + L-Alanine <=> 8-Amino-7-oxononanoate + Acyl-carrier protein + CO2 (R10124, EC 2.3.1.47). Catalysed by 8-amino-7-oxononanoate synthase: J5O05_01510.
2. New starting compound: Pimeloyl-CoA => 8-Amino-7-oxononanoate. Pimeloyl-CoA + L-Alanine <=> 8-Amino-7-oxononanoate + CoA + CO2 (R03210, EC 2.3.1.47). Catalysed by 8-amino-7-oxononanoate synthase: J5O05_01510.
3. 8-Amino-7-oxononanoate => 7,8-Diaminononanoate. S-Adenosyl-L-methionine + 8-Amino-7-oxononanoate <=> S-Adenosyl-4-methylthio-2-oxobutanoate + 7,8-Diaminononanoate (R03231, EC 2.6.1.62). Catalysed by adenosylmethionine---8-amino-7-oxononanoate aminotransferase: bioA (J5O05_01520).
4. 7,8-Diaminononanoate => Dethiobiotin. ATP + 7,8-Diaminononanoate + CO2 <=> ADP + Orthophosphate + Dethiobiotin (R03182, EC 6.3.3.3). Catalysed by dethiobiotin synthetase: bioD (J5O05_01500).
5. Dethiobiotin => Biotin. Dethiobiotin + Sulfur donor + 2 S-Adenosyl-L-methionine + 2 e- + 2 H+ <=> Biotin + 2 L-Methionine + 2 5'-Deoxyadenosine (R01078, EC 2.8.1.6). Catalysed by biotin synthase: bioB (J5O05_01515).

Pimeloyl-ACP biosynthesis, BioC-BioH pathway, malonyl-ACP => pimeloyl-ACP (module M00572, partly present)
1. Malonyl-[acyl-carrier protein] => Malonyl-[acp] methyl ester. S-Adenosyl-L-methionine + Malonyl-[acyl-carrier protein] <=> S-Adenosyl-L-homocysteine + Malonyl-[acp] methyl ester (R09543, EC 2.1.1.197). Catalysed by malonyl-CoA O-methyltransferase: J5O05_01505.
2. Malonyl-[acp] methyl ester => 3-Ketoglutaryl-[acp] methyl ester. Malonyl-[acp] methyl ester + Malonyl-[acyl-carrier protein] <=> 3-Ketoglutaryl-[acp] methyl ester + CO2 + Acyl-carrier protein (R10115, EC 2.3.1.179, 2.3.1.41). Catalysed by 3-oxoacyl-[acyl-carrier-protein] synthase I: fabB (J5O05_03700); 3-oxoacyl-[acyl-carrier-protein] synthase II: fabF (J5O05_02255).
3. 3-Ketoglutaryl-[acp] methyl ester => 3-Hydroxyglutaryl-[acp] methyl ester. 3-Ketoglutaryl-[acp] methyl ester + NADPH + H+ <=> 3-Hydroxyglutaryl-[acp] methyl ester + NADP+ (R10116, EC 1.1.1.100). Catalysed by 3-oxoacyl-[acyl-carrier protein] reductase: J5O05_01770.
4. 3-Hydroxyglutaryl-[acp] methyl ester => Enoylglutaryl-[acp] methyl ester. 3-Hydroxyglutaryl-[acp] methyl ester <=> Enoylglutaryl-[acp] methyl ester + H2O (R10117, EC 4.2.1.59). Catalysed by 3-hydroxyacyl-[acyl-carrier-protein] dehydratase: fabZ (J5O05_15495).
5. Enoylglutaryl-[acp] methyl ester => Glutaryl-[acp] methyl ester. Reaction R10118. No gene is listed for this step.
6. Glutaryl-[acp] methyl ester => 3-Ketopimeloyl-[acp] methyl ester. Glutaryl-[acp] methyl ester + Malonyl-[acyl-carrier protein] <=> 3-Ketopimeloyl-[acp] methyl ester + CO2 + Acyl-carrier protein (R10119, EC 2.3.1.179, 2.3.1.41). Catalysed by 3-oxoacyl-[acyl-carrier-protein] synthase I: fabB; 3-oxoacyl-[acyl-carrier-protein] synthase II: fabF.
7. 3-Ketopimeloyl-[acp] methyl ester => 3-Hydroxypimeloyl-[acp] methyl ester. 3-Ketopimeloyl-[acp] methyl ester + NADPH + H+ <=> 3-Hydroxypimeloyl-[acp] methyl ester + NADP+ (R10120, EC 1.1.1.100). Catalysed by 3-oxoacyl-[acyl-carrier protein] reductase: J5O05_01770.
8. 3-Hydroxypimeloyl-[acp] methyl ester => Enoylpimeloyl-[acp] methyl ester. 3-Hydroxypimeloyl-[acp] methyl ester <=> Enoylpimeloyl-[acp] methyl ester + H2O (R10121, EC 4.2.1.59). Catalysed by 3-hydroxyacyl-[acyl-carrier-protein] dehydratase: fabZ.
9. Enoylpimeloyl-[acp] methyl ester => Pimeloyl-[acyl-carrier protein] methyl ester. Reaction R10122. No gene is listed for this step.
10. Pimeloyl-[acyl-carrier protein] methyl ester => Pimeloyl-[acyl-carrier protein]. Pimeloyl-[acyl-carrier protein] methyl ester + H2O <=> Pimeloyl-[acyl-carrier protein] + Methanol (R09725, EC 3.1.1.85). Catalysed by pimeloyl-[acyl-carrier protein] methyl ester esterase: bioH (J5O05_10900).

Further reactions
- 8-Amino-7-(carboxyamino)nonanoate => Dethiobiotin. 8-Amino-7-(carboxyamino)nonanoate + ATP <=> Dethiobiotin + ADP + Orthophosphate (R12934, EC 6.3.3.3). Catalysed by dethiobiotin synthetase: bioD.
- Biotin => Biotinyl-5'-AMP. ATP + Biotin <=> Diphosphate + Biotinyl-5'-AMP (R01074, EC 6.3.4.15). Catalysed by BirA family transcriptional regulator, biotin operon repressor / biotin---[acetyl-CoA-carboxylase] ligase: birA (J5O05_09220).
- Biotinyl-5'-AMP => Holo-[carboxylase]. Biotinyl-5'-AMP + Apo-[carboxylase] <=> AMP + Holo-[carboxylase] (R05145, EC 6.3.4.15). Catalysed by BirA family transcriptional regulator, biotin operon repressor / biotin---[acetyl-CoA-carboxylase] ligase: birA.

Modules complete in this genome
- Biotin biosynthesis, pimeloyl-ACP/CoA => biotin (M00123)
